Organism: Marchantia polymorpha
Source: MapMan bin assignment (PLAZA 5.0)

DSP complex (5):
Mapoly0011s0138 Mapoly0001s0524 Mapoly0033s0111 Mapoly0306s0002 Mapoly0069s0028

MapMan bin: RNA processing > RNA 3'-end processing > snRNA maturation
Identifier: 16.3.2
Parent bin: RNA processing > RNA 3'-end processing
Child terms with annotated genes: RNA processing > RNA 3'-end processing > snRNA maturation > DSP snRNA processing complex (5)
